Biotin biosynthesis in Pseudoclostridium thermosuccinogenes DSM 5807

Genome GCF_002896855.1 (Clostridia); 4 of 8 orthologous groups present.

- UbiE, Ubiquinone/menaquinone biosynthesis C-methylase UbiE/MenG (COG2226): CDO33_RS01805 (WP_161496498.1, 252 aa), CDO33_RS01980 (WP_103081461.1, 211 aa), CDO33_RS01990 (WP_161496501.1, 371 aa), CDO33_RS02055 (WP_103081454.1, 295 aa), CDO33_RS04565 (WP_103079889.1, 261 aa), CDO33_RS06075 (WP_103080239.1, 266 aa), CDO33_RS06370 (WP_103083052.1, 312 aa), CDO33_RS08665 (WP_161496694.1, 232 aa), CDO33_RS11215 (WP_103080081.1, 282 aa), CDO33_RS11505 (WP_103080135.1, 339 aa), CDO33_RS12505 (WP_103082236.1, 243 aa), CDO33_RS12830 (WP_103082852.1, 325 aa), CDO33_RS12955 (WP_103083201.1, 277 aa), CDO33_RS13225 (WP_274540117.1, 292 aa), CDO33_RS16855 (WP_242973787.1, 219 aa)
- BioF, 7-keto-8-aminopelargonate synthetase (COG0156; EC 2.3.1.47): CDO33_RS14390 (WP_103082590.1, 395 aa)
- BioB, Biotin synthase (COG0502; EC 2.8.1.6): CDO33_RS03620 (WP_103080820.1, 350 aa)
- BirA2, Biotin-protein ligase (COG0340; EC 6.3.4.15): CDO33_RS00930 (WP_103080331.1, 343 aa)
Not found in this genome: CypX (COG2124), BioW (COG1424), BioA (COG0161), BioD (COG0132)
